Clusters of the STRING functional association network
Organism: Alteromonas macleodii

Diguanylate cyclase activity, and HD-GYP domain: AMN10195.1, AMN13715.1, AMN10663.1, AMN10712.1, AMN10953.1, AMN10980.1, AMN11246.1, AMN11283.1, AMN11773.1, AMN13013.1, AMN13645.1
Diguanylate cyclase activity, and Diguanylate cyclase, GGDEF domain: AMN10195.1, AMN10663.1, AMN10953.1, AMN11246.1, AMN11773.1, AMN13013.1
Flagellar assembly: AMN10163.1, AMN10473.1, AMN10925.1, AMN13749.1, AMN10990.1, flgM, flgA, flgB, flgC, AMN10996.1, FlgE, AMN10998.1, flgG, flgH, flgI, flgJ, flgK, flgL, AMN11006.1, AMN11007.1, AMN11010.1, fliS, AMN11023.1, fliE, fliF, fliG, FliH, fliI, fliJ, AMN11033.1, fliL, fliM, fliN, AMN11037.1, fliP, fliQ, fliR, flhB, flhA, flhF, AMN11045.1, fliA, motB, AMN12414.1, AMN13174.1
Flagellar assembly: AMN10163.1, AMN10473.1, AMN10990.1, flgM, flgA, flgB, flgC, AMN10996.1, FlgE, AMN10998.1, flgG, flgH, flgI, flgJ, flgK, flgL, AMN11010.1, fliS, AMN11023.1, fliE, fliF, fliG, FliH, fliI, fliJ, AMN11033.1, fliL, fliM, fliN, AMN11037.1, fliP, fliQ, fliR, flhB, flhA, fliA, motB, AMN12414.1, AMN13174.1
Flagellar assembly: AMN10163.1, AMN10473.1, flgA, flgB, flgC, AMN10996.1, FlgE, AMN10998.1, flgG, flgH, flgI, flgJ, flgK, flgL, AMN11010.1, fliS, fliE, fliF, fliG, FliH, fliI, fliJ, AMN11033.1, fliL, fliM, fliN, AMN11037.1, fliP, fliQ, fliR, flhB, flhA, motB, AMN12414.1
DNA replication, and DNA repair: dnaN, polA, rep, recQ, uvrD, uvrA, ssb, rapA, dnaG, AMN10721.1, recO, AMN10789.1, sbcD, AMN10843.1, mutS, recA, dnaE, recX, uvrB, AMN11247.1, aspS, AMN11248.1, ruvC, ruvA, ruvB, recN, AMN11444.1, rnhA, dnaQ, topA, holB, holA, ligA, uvrC, recD, recB, recC, AMN12350.1, recR, AMN12386.1, dnaX, radA, AMN12660.1, AMN12888.1, AMN12905.1, AMN12987.1, dinB, priA, mutL, dnaB, AMN13396.1, AMN13520.1, lexA
Flagellar assembly: AMN10473.1, flgA, flgB, flgC, AMN10996.1, FlgE, AMN10998.1, flgG, flgH, flgI, flgJ, flgK, flgL, AMN11010.1, fliS, fliE, fliF, fliG, FliH, fliI, fliL, fliM, fliN, AMN11037.1, fliP, fliQ, fliR, flhB, flhA
Bacterial-type flagellum basal body, and Bacterial flagellum biogenesis: AMN10473.1, flgB, flgC, AMN10996.1, FlgE, AMN10998.1, flgG, flgH, flgI, flgJ, fliE, fliF, fliG, FliH, fliI, fliM, fliN, fliP, fliQ, fliR, flhB, flhA
Cytoskeletal motor activity, and Bacterial flagellum protein export: fliE, fliF, fliG, FliH, fliI, fliM, fliN, fliP, fliQ, fliR, flhB, flhA
Cytoskeletal motor activity: fliE, fliF, fliG, FliH, fliI, fliM, fliN
DNA replication, and DNA repair: dnaN, polA, rep, recQ, uvrD, uvrA, ssb, rapA, dnaG, AMN10721.1, recO, sbcD, AMN10843.1, mutS, recA, dnaE, recX, uvrB, recN, AMN11444.1, rnhA, dnaQ, topA, holB, holA, ligA, uvrC, recD, recB, recC, AMN12350.1, recR, AMN12386.1, dnaX, radA, AMN12660.1, AMN12888.1, AMN12905.1, AMN12987.1, dinB, priA, mutL, dnaB, AMN13396.1, AMN13520.1, lexA
Bacterial flagellum protein export, and Bacterial-type flagellum assembly: fliP, fliQ, fliR, flhB, flhA
Bacterial-type flagellum basal body, rod, and Flagellar hook-basal body protein, FlgE/F/G-like: AMN10473.1, flgB, flgC, AMN10996.1, FlgE, AMN10998.1, flgG, flgH, flgI, flgJ
Flagellar basal body rod protein, N-terminal, and Flagellar hook-basal body protein, FlgE/F/G-like: flgB, flgC, AMN10996.1, FlgE, AMN10998.1
ATP-dependent activity, acting on DNA, and DNA repair complex: polA, rep, recQ, uvrD, uvrA, rapA, AMN10721.1, sbcD, AMN10843.1, mutS, recA, recX, uvrB, AMN11444.1, topA, ligA, uvrC, recD, recB, recC, AMN12350.1, radA, AMN12660.1, AMN12905.1, AMN12987.1, dinB, mutL
ATP-dependent activity, acting on DNA, and DNA repair complex: polA, rep, recQ, uvrD, uvrA, rapA, sbcD, AMN10843.1, mutS, recA, recX, uvrB, AMN11444.1, topA, uvrC, AMN12350.1, radA, AMN12660.1, AMN12905.1, AMN12987.1, dinB, mutL
ATP-dependent activity, acting on DNA, and DNA repair complex: polA, recQ, uvrD, rapA, sbcD, AMN10843.1, mutS, recA, topA, AMN12660.1, AMN12905.1, mutL
Bacterial chemotaxis: AMN10232.1, AMN10352.1, AMN10353.1, AMN10354.1, AMN10355.1, AMN10356.1, AMN10357.1, cheD, cheB, AMN10360.1, AMN10361.1, AMN10362.1, AMN10363.1, AMN10364.1, AMN13696.1, AMN10365.1, cheD-2, cheB-2, AMN10410.1, AMN10597.1, AMN10610.1, AMN10686.1, AMN10725.1, AMN10900.1, AMN10992.1, AMN10993.1, cheY, AMN11048.1, AMN11049.1, cheB-3, AMN11052.1, AMN11053.1, AMN11060.1, AMN12097.1, AMN12231.1, AMN12484.1, AMN12532.1, AMN12797.1, AMN12880.1, AMN12984.1, AMN13125.1, AMN13214.1, cheX, AMN13399.1, AMN13401.1
Bacterial chemotaxis: AMN10232.1, AMN10352.1, AMN10353.1, AMN10354.1, AMN10355.1, AMN10356.1, AMN10357.1, cheD, cheB, AMN10360.1, AMN10361.1, AMN10362.1, AMN10363.1, AMN10364.1, AMN13696.1, AMN10365.1, cheD-2, cheB-2, AMN10410.1, AMN10597.1, AMN10610.1, AMN10686.1, AMN10725.1, AMN10900.1, AMN10992.1, AMN10993.1, cheY, AMN11048.1, AMN11049.1, cheB-3, AMN11052.1, AMN11053.1, AMN12097.1, AMN12484.1, AMN12532.1, AMN12880.1, AMN12984.1, AMN13125.1, AMN13399.1
Bacterial chemotaxis: AMN10232.1, AMN10352.1, AMN10354.1, AMN10355.1, AMN10356.1, AMN10357.1, cheB, AMN10360.1, AMN10361.1, AMN10362.1, AMN10363.1, AMN10364.1, AMN13696.1, AMN10365.1, cheD-2, cheB-2, AMN10597.1, AMN10610.1, AMN10686.1, AMN10992.1, AMN10993.1, cheY, AMN11048.1, AMN11049.1, cheB-3, AMN11052.1, AMN11053.1, AMN12097.1, AMN12484.1, AMN12532.1, AMN13125.1, AMN13399.1
Bacterial chemotaxis: AMN10352.1, AMN10354.1, AMN10355.1, AMN10356.1, AMN10357.1, cheB, AMN10360.1, AMN10361.1, AMN10362.1, AMN10363.1, AMN10364.1, AMN13696.1, AMN10365.1, cheD-2, cheB-2, AMN10597.1, AMN10610.1, AMN10992.1, AMN10993.1, cheY, AMN11048.1, AMN11049.1, cheB-3, AMN11052.1, AMN11053.1, AMN12532.1, AMN13399.1
Bacterial chemotaxis: AMN10354.1, AMN10355.1, AMN10356.1, AMN10357.1, cheB, AMN10361.1, AMN10362.1, AMN10363.1, AMN10364.1, AMN13696.1, AMN10365.1, cheD-2, cheB-2
Chemotaxis protein methyltransferase CheR, and CheW-like domain: AMN10354.1, AMN10355.1, AMN10356.1, AMN10357.1, cheB
Mixed, incl. RecQ zinc-binding, and 3-5 exonuclease: polA, recQ, rapA, recA, topA, AMN12660.1
Mixed, incl. CheW-like domain, and Chemotaxis methyl-accepting receptor: AMN10597.1, AMN10610.1, AMN10992.1, AMN10993.1, cheY, AMN11048.1, AMN11049.1, cheB-3, AMN11052.1, AMN11053.1, AMN12532.1, AMN13399.1
CheW-like domain, and Protein deamination: AMN10992.1, AMN11049.1, cheB-3, AMN11052.1, AMN11053.1, AMN12532.1, AMN13399.1
Mixed, incl. Sigma-54 interaction domain, ATP-binding site 1, and Ribosome binding: AMN12167.1, AMN12168.1, AMN12169.1, AMN12170.1, AMN12172.1, AMN12173.1, AMN12174.1, AMN12175.1
Mixed, incl. Peptidase M3A/M3B, and Methyladenine glycosylase: AMN13220.1, AMN13221.1, AMN13222.1, AMN13223.1, AMN13224.1, AMN13225.1
Mostly uncharacterized, incl. HDOD domain, and FlgO domain: AMN10319.1, AMN13704.1, AMN10684.1, AMN10685.1, AMN10698.1, AMN10701.1, AMN10804.1, AMN10988.1, AMN10989.1, AMN11051.1, AMN11054.1, AMN11058.1, AMN11092.1, AMN11166.1, AMN11185.1, AMN11239.1, AMN11240.1, AMN11273.1, AMN11274.1, AMN11313.1, AMN11401.1, AMN11547.1, AMN11557.1, AMN11574.1, AMN11585.1, AMN13798.1, AMN11669.1, AMN11826.1, AMN11888.1, AMN11901.1, AMN12233.1, AMN12302.1, AMN12303.1, AMN12304.1, AMN12483.1, AMN12844.1, AMN12991.1, AMN12999.1, AMN13914.1, AMN13202.1, AMN13261.1, AMN13262.1, AMN13344.1, AMN13525.1, slyX, AMN13572.1, AMN13578.1, AMN13579.1
Mostly uncharacterized, incl. FlgO domain, and Phosphate ion binding: AMN10319.1, AMN13704.1, AMN10684.1, AMN10685.1, AMN10698.1, AMN10701.1, AMN10804.1, AMN10988.1, AMN10989.1, AMN11051.1, AMN11054.1, AMN11058.1, AMN11092.1, AMN11166.1, AMN11185.1, AMN11239.1, AMN11240.1, AMN11273.1, AMN11274.1, AMN11313.1, AMN11401.1, AMN11547.1, AMN11574.1, AMN11585.1, AMN13798.1, AMN11669.1, AMN11826.1, AMN11888.1, AMN11901.1, AMN12233.1, AMN12302.1, AMN12303.1, AMN12304.1, AMN12483.1, AMN12844.1, AMN12991.1, AMN12999.1, AMN13914.1, AMN13202.1, AMN13344.1, AMN13525.1, slyX, AMN13572.1
Mixed, incl. FlgO domain, and cyclic-di-GMP binding: AMN13704.1, AMN10698.1, AMN10988.1, AMN10989.1, AMN11092.1, AMN11166.1, AMN11547.1, AMN11574.1, AMN11585.1, AMN13798.1, AMN11669.1, AMN12302.1, AMN12303.1, AMN12304.1, AMN12483.1, AMN12844.1, AMN12999.1, AMN13202.1, slyX, AMN13572.1
Mixed, incl. cyclic-di-GMP binding, and FlgT, C-terminal domain superfamily: AMN13704.1, AMN10698.1, AMN10988.1, AMN10989.1, AMN11092.1, AMN11166.1, AMN11547.1, AMN11585.1, AMN13798.1, AMN11669.1, AMN12844.1, AMN12999.1, AMN13202.1
PilZ domain, and DNA topoisomerase type I (single strand cut, ATP-independent) activity: AMN11547.1, AMN11585.1, AMN13798.1, AMN11669.1, AMN12844.1
Mixed, incl. Sel1-like repeat, and FlgT, C-terminal domain superfamily: AMN10988.1, AMN10989.1, AMN11166.1, AMN12999.1, AMN13202.1
Mixed, incl. Phosphate ion binding, and ER-Phagosome pathway: AMN10319.1, AMN10684.1, AMN10685.1, AMN10701.1, AMN10804.1, AMN11185.1, AMN11239.1, AMN11240.1, AMN11273.1, AMN11274.1, AMN11313.1, AMN11401.1, AMN11826.1, AMN11888.1, AMN11901.1, AMN12233.1, AMN12991.1, AMN13914.1, AMN13344.1, AMN13525.1
Mixed, incl. Phosphate ion binding, and ER-Phagosome pathway: AMN10684.1, AMN10685.1, AMN10804.1, AMN11239.1, AMN11240.1, AMN11273.1, AMN11274.1, AMN11313.1, AMN11888.1, AMN11901.1, AMN12233.1, AMN12991.1
Phosphate ion binding, and ER-Phagosome pathway: AMN10684.1, AMN10685.1, AMN11273.1, AMN11274.1, AMN11888.1, AMN11901.1
Mixed, incl. Ligand-gated channel activity, and Domain of unknown function DUF3369: AMN10319.1, AMN10701.1, AMN11185.1, AMN11401.1, AMN13914.1, AMN13525.1
Signal transduction c-di-GMP phosphodiesterase, EAL/HD-GYP domain-containing, and HDOD domain: AMN11557.1, AMN13261.1, AMN13262.1, AMN13578.1, AMN13579.1
Mixed, incl. Protein of unknown function DUF1566, and TPR repeat: AMN10265.1, AMN10541.1, AMN10596.1, AMN10802.1, AMN10902.1, AMN13747.1, AMN11005.1, AMN11182.1, AMN11594.1, AMN11595.1, AMN11784.1, AMN11871.1, AMN12131.1, AMN12155.1, AMN12321.1, AMN12544.1, AMN12645.1, AMN13887.1, AMN13095.1, AMN13590.1
